Lipid metabolism > glycerolipid biosynthesis > phosphatidylethanolamine > CDP-ethanolamine pathway > serine decarboxylase
Lactuca sativa, MapMan bin assignment (PLAZA 5.0)

Identifier: 5.2.4.1.1
Parent bin: Lipid metabolism > glycerolipid biosynthesis > phosphatidylethanolamine > CDP-ethanolamine pathway

Genes assigned to this bin (2):
- Lsat_1_v5_gn_5_106640
- Lsat_1_v5_gn_5_106560
